One subsystem of HepG2 (ecModels, cell_lines), a genome-scale metabolic model of Homo sapiens: 22 reactions and 10 genes.

1. HMR_1174, EC 2.3.1.16, 1.1.1.211
   3-oxo-10(R)-hydroxy-octadeca-(6E,8E,12Z)-trienoate + CoA → 8(R)-hydroxy-hexadeca-(4E,6E,10Z)-trienoate + acetyl-CoA  (mitochondria)
   Genes: HADHA or HADHB or ACAA2

2. HMR_1175, EC 1.3.3.6
   8(R)-hydroxy-hexadeca-(4E,6E,10Z)-trienoate + O2 → 8(R)-hydroxy-hexadeca-(2E,4E,6E,10Z)-tetraenoate + H2O2  (mitochondria)
   Genes: ACOX3 or ACOX1

3. HMR_1176, EC 1.3.1.34
   8(R)-hydroxy-hexadeca-(2E,4E,6E,10Z)-tetraenoate + H+ + NADPH → 8(R)-hydroxy-hexadeca-(2E,6E,10Z)-trienoate + NADP+  (mitochondria)
   Genes: DECR1 or DECR2

4. HMR_1177, EC 4.2.1.17
   8(R)-hydroxy-hexadeca-(2E,6E,10Z)-trienoate + H2O → 3(S),8(R)-dihydroxy-(6E,10Z)-hexadecadienoate  (mitochondria)
   Genes: HADHA or ECHS1

5. HMR_1178, EC 1.1.1.35, 1.1.1.211
   3(S),8(R)-dihydroxy-(6E,10Z)-hexadecadienoate + NAD+ → 3-oxo-8(R)-hydroxy-hexadeca-(6E,10Z)-dienoate + H+ + NADH  (mitochondria)
   Genes: HSD17B10 or HADHA or HADH

6. HMR_1179, EC 2.3.1.16, 1.1.1.211
   3-oxo-8(R)-hydroxy-hexadeca-(6E,10Z)-dienoate + CoA → 6(R)-hydroxy-tetradeca-(4E,8Z)-dienoate + acetyl-CoA  (mitochondria)
   Genes: HADHA or HADHB or ACAA2

7. HMR_1180, EC 1.3.3.6
   6(R)-hydroxy-tetradeca-(4E,8Z)-dienoate + O2 → 6(R)-hydroxy-tetradeca-(2E,4E,8Z)-trienoate + H2O2  (mitochondria)
   Genes: ACOX3 or ACOX1

8. HMR_1181, EC 1.3.1.34
   6(R)-hydroxy-tetradeca-(2E,4E,8Z)-trienoate + H+ + NADPH ⇌ 6(R)-hydroxy-tetradeca-(2E,8Z)-dienoate + NADP+  (mitochondria)
   Genes: DECR1 or DECR2

9. HMR_1182, EC 4.2.1.17
   6(R)-hydroxy-tetradeca-(2E,8Z)-dienoate + H2O → 3(S),6(R)-dihydroxy-tetradec-(8Z)-enoate  (mitochondria)
   Genes: HADHA or ECHS1

10. HMR_1183, EC 1.1.1.35, 1.1.1.211
   3(S),6(R)-dihydroxy-tetradec-(8Z)-enoate + NAD+ → 3-oxo-6(R)-hydroxy-tetradec-8-cis-enoate + H+ + NADH  (mitochondria)
   Genes: HSD17B10 or HADHA or HADH

11. HMR_1184, EC 2.3.1.16, 1.1.1.211
   3-oxo-6(R)-hydroxy-tetradec-8-cis-enoate + CoA → 4(R)-hydroxy-dodec-(6Z)-enoate + acetyl-CoA  (mitochondria)
   Genes: HADHA or HADHB or ACAA2

12. HMR_1221, EC 2.3.1.16, 1.1.1.211
   3-oxo-8(S)-hydroxy-hexadeca-(6E,10Z)-dienoate + CoA ⇌ 6(S)-hydroxy-tetradeca-(4E,8Z)-dienoate + acetyl-CoA  (mitochondria)
   Genes: HADHA or HADHB or ACAA2

13. HMR_1223, EC 1.3.3.6
   6(S)-hydroxy-tetradeca-(4E,8Z)-dienoate + O2 → 6(S)-hydroxy-tetradeca-(2E,4E,8Z)-trienoate + H2O2  (mitochondria)
   Genes: ACOX3 or ACOX1

14. HMR_1222, EC 1.3.1.34
   6(S)-hydroxy-tetradeca-(2E,4E,8Z)-trienoate + H+ + NADPH ⇌ 6(S)-hydroxy-tetradeca-(2E,8Z)-dienoate + NADP+  (mitochondria)
   Genes: DECR1 or DECR2

15. HMR_1224, EC 4.2.1.17
   6(S)-hydroxy-tetradeca-(2E,8Z)-dienoate + H2O → 3(S),6(S)-dihydroxy-tetradec-(8Z)-enoate  (mitochondria)
   Genes: HADHA or ECHS1

16. HMR_1225, EC 1.1.1.35, 1.1.1.211
   3(S),6(S)-dihydroxy-tetradec-(8Z)-enoate + NAD+ → 3-oxo-6(S)-hydroxy-tetradec-(8Z)-enoate + H+ + NADH  (mitochondria)
   Genes: HSD17B10 or HADHA or HADH

17. HMR_1226, EC 2.3.1.16, 1.1.1.211
   3-oxo-6(S)-hydroxy-tetradec-(8Z)-enoate + CoA → 4(S)-hydroxy-dodec-(6Z)-enoate + acetyl-CoA  (mitochondria)
   Genes: HADHA or HADHB or ACAA2

18. HMR_1216, EC 2.3.1.16, 1.1.1.211
   3-oxo-10(S)-hydroxy-octadeca-(6E,8E,12Z)-trienoate + CoA → 8(S)-hydroxy-hexadeca-(4E,6E,10Z)-trienoate + acetyl-CoA  (mitochondria)
   Genes: HADHA or HADHB or ACAA2

19. HMR_1217, EC 1.3.3.6
   8(S)-hydroxy-hexadeca-(4E,6E,10Z)-trienoate + O2 → 8(S)-hydroxy-hexadeca-(2E,4E,6E,10Z)-tetraenoate + H2O2  (mitochondria)
   Genes: ACOX3 or ACOX1

20. HMR_1218, EC 1.3.1.34
   8(S)-hydroxy-hexadeca-(2E,4E,6E,10Z)-tetraenoate + H+ + NADPH → 8(S)-hydroxy-hexadeca-(2E,6E,10Z)-trienoate + NADP+  (mitochondria)
   Genes: DECR1 or DECR2

21. HMR_1219, EC 4.2.1.17
   3(S),8(S)-dihydroxy-(6E,10Z)-hexadecadienoate ⇌ 8(S)-hydroxy-hexadeca-(2E,6E,10Z)-trienoate + H2O  (mitochondria)
   Genes: HADHA or ECHS1

22. HMR_1220, EC 1.1.1.35, 1.1.1.211
   3(S),8(S)-dihydroxy-(6E,10Z)-hexadecadienoate + NAD+ ⇌ 3-oxo-8(S)-hydroxy-hexadeca-(6E,10Z)-dienoate + H+ + NADH  (mitochondria)
   Genes: HSD17B10 or HADHA or HADH

Subsystem: Beta oxidation of poly-unsaturated fatty acids (mitochondrial)